Organism: Cecembia lonarensis LW9. Proteins placed by automatic annotation (unreviewed entries).

Sub-pathway: L-cysteine from L-serine
Step 2 of 2: cysteine synthase (EC 2.5.1.47). Genes: cysM (B879_02813, K1LDW0)
  O-acetyl-L-serine + hydrogen sulfide = L-cysteine + acetate [RHEA:14829]

Not placed at a step:
Other members. Genes: cysE_2 (B879_02812, K1L8S0)

Pathway: L-cysteine biosynthesis (amino-acid biosynthesis) in Cecembia lonarensis LW9.
